Acetyl-CoA biosynthesis in Mucilaginibacter corticis

Class: Metabolic intermediate biosynthesis. Proteins placed by automatic annotation (unreviewed entries).

Sub-pathway: acetyl-CoA from acetate
Step 1 of 2: acetate kinase (EC 2.7.2.1). Genes: ackA (FO440_23290, A0A556M943)
  acetate + ATP = acetyl phosphate + ADP [RHEA:11352]
